LPS lipid A biosynthesis in Segnochrobactrum spirostomi

Class: Bacterial outer membrane biogenesis. Proteins placed by automatic annotation (unreviewed entries).

Member: glucosamine-1-phosphate N-acetyltransferase (EC 2.3.1.157); UDP-N-acetylglucosamine diphosphorylase (EC 2.7.7.23). Genes: glmU (F0357_01005, A0A6A7XXE3)
  alpha-D-glucosamine 1-phosphate + acetyl-CoA = N-acetyl-alpha-D-glucosamine 1-phosphate + CoA + H(+) [RHEA:13725]
  N-acetyl-alpha-D-glucosamine 1-phosphate + UTP + H(+) = UDP-N-acetyl-alpha-D-glucosamine + diphosphate [RHEA:13509]
